Menaquinone biosynthesis in Pseudooceanicola algae

Class: Quinol/quinone metabolism. Proteins placed by automatic annotation (unreviewed entries).

Sub-pathway: menaquinol from 1,4-dihydroxy-2-naphthoate
Step 2 of 2: demethylmenaquinone methyltransferase (EC 2.1.1.163); 2-methoxy-6-polyprenyl-1,4-benzoquinol methylase (EC 2.1.1.201). Genes: ubiE (PSAL_025580, A0A418SB09)
  a 2-demethylmenaquinol + S-adenosyl-L-methionine = a menaquinol + S-adenosyl-L-homocysteine + H(+) [RHEA:42640]
  a 2-methoxy-6-(all-trans-polyprenyl)benzene-1,4-diol + S-adenosyl-L-methionine = a 5-methoxy-2-methyl-3-(all-trans-polyprenyl)benzene-1,4-diol + S-adenosyl-L-homocysteine + H(+) [RHEA:28286]
